Organism: Aerococcus tenax. Proteins placed by automatic annotation (unreviewed entries).

Sub-pathway: L-homoserine from L-aspartate
Step 1 of 3: aspartate kinase (EC 2.7.2.4). Genes: F6I34_07920 (A0A5N1BH41)
  L-aspartate + ATP = 4-phospho-L-aspartate + ADP [RHEA:23776]
Step 2 of 3: aspartate-semialdehyde dehydrogenase (EC 1.2.1.11). Genes: asd (F6I34_00215, A0A5N1BW56)
  L-aspartate 4-semialdehyde + phosphate + NADP(+) = 4-phospho-L-aspartate + NADPH + H(+) [RHEA:24284]
Step 3 of 3: homoserine dehydrogenase (EC 1.1.1.3). Genes: F6I34_00885 (A0A5N1BWE6)
  L-homoserine + NADP(+) = L-aspartate 4-semialdehyde + NADPH + H(+) [RHEA:15761]

Sub-pathway: O-acetyl-L-homoserine from L-homoserine
Step 1 of 1: homoserine O-acetyltransferase (EC 2.3.1.31). Genes: metA (F6I34_00780, A0A5N1BWC6)
  L-homoserine + acetyl-CoA = O-acetyl-L-homoserine + CoA [RHEA:13701]

Pathway: L-methionine biosynthesis via de novo pathway (amino-acid biosynthesis) in Aerococcus tenax.
